Mannose Metabolism (SMP0406996)

Organism: Tatumella ptyseos ATCC 33301
Category: Metabolite Pathway / Metabolic
Propagated by homology from SMP0000842

Summary:
Escherichia coli can utilize D-mannose for its sole carbon and energy source. Alpha-D-mannose is introduced into the cytoplasm through a mannose PTS permease. A phosphotransferase system (PTS) takes up mannose producing D-mannose-6-phosphate which is then converted to D-fructose-6-phosphate via an isomerase. D-fructose-6-phosphate is an intermediate of glycolysis and can enter the pathways of metabolism. The first two enzymes in the pathway catalyze isomerizations that interconvert phosphorylated aldohexoses (β-D-glucose-6-phosphate, D-mannose-6-phosphate) and phosphorylated ketohexoses (D-fructose-6-phosphate). The reaction catalyzed by mannose-6-phosphate isomerase that produces D-mannose-6-phosphate is the first committed step in the biosynthesis of the activated mannose donor GDP-α-D-mannose. D-mannose-6-phosphate is then converted to GDP-D-mannose by the interaction of phosphomannomutase and mannose-1-phosphate guanylyltransferase. GDP-D-mannose produces GDP-L-fucose beginning with the dehydration to GDP-4-dehydro-6-deoxy-D-mannose. GDP-fucose is synthesized by a two step epimerase and reductase of GDP-4-dehydro-6-deoxy-D-mannose. L-fucose then enters the colanic acid building blocks biosynthesis pathway.

Reactions among these elements:
1. α-D-Mannose 6-phosphate <=> β-D-fructofuranose 6-phosphate; catalysed by mannose-6-phosphate isomerase, Mannose-6-phosphate isomerase

Proteins:
Mannose-6-phosphate isomerase; Phosphoglucosamine mutase; Transport protein; dTDP-glucose 4,6-dehydratase; Phosphocarrier protein HPr; Transporter; Biotin carboxyl carrier protein of acetyl-CoA carboxylase; Pyruvate dehydrogenase

Genes in the diagram:
GTPT_3194, glmM, hmuS, rfbB, ptsH, GTPT_2497, GTPT_3192, accB

Compounds and other labels in the diagram:
D-Mannose 1-phosphate; GDP-4-Dehydro-6-deoxy-D-mannose; GDP-L-fucose; Guanosine diphosphate mannose; Guanosine triphosphate; Hemin; Hydrogen Ion; NADP; NADPH; Pyrophosphate; Water; α-D-mannose; α-D-Mannose 6-phosphate; β-D-fructofuranose 6-phosphate